Pathway: Aminoacyl-tRNA biosynthesis - Paracoccus aestuarii
KEGG pathway paex00970
Organism: Paracoccus aestuarii (Prokaryotes > Bacteria > Alphaproteobacteria > Paracoccus)
Projected from a reference pathway through KEGG orthologs, so not all of it need apply to this organism.
Class: Genetic Information Processing > Translation

Reactions
L-Tyrosine => L-Tyrosyl-tRNA(Tyr). ATP + L-Tyrosine + tRNA(Tyr) <=> AMP + Diphosphate + L-Tyrosyl-tRNA(Tyr) (R02918, EC 6.1.1.1). Catalysed by tyrosyl-tRNA synthetase: JHW48_06595.
L-Alanine => L-Alanyl-tRNA. ATP + L-Alanine + tRNA(Ala) <=> AMP + Diphosphate + L-Alanyl-tRNA (R03038, EC 6.1.1.7). Catalysed by alanyl-tRNA synthetase: alaS (JHW48_04195).
L-Arginine => L-Arginyl-tRNA(Arg). ATP + L-Arginine + tRNA(Arg) <=> AMP + Diphosphate + L-Arginyl-tRNA(Arg) (R03646, EC 6.1.1.19). Catalysed by arginyl-tRNA synthetase: JHW48_02670.
L-Asparaginyl-tRNA(Asn) => L-Aspartyl-tRNA(Asn). L-Asparaginyl-tRNA(Asn) + L-Glutamate + Orthophosphate + ADP <=> L-Aspartyl-tRNA(Asn) + L-Glutamine + ATP + H2O (R04212, EC 6.3.5.6). Catalysed by aspartyl-tRNA(Asn)/glutamyl-tRNA(Gln) amidotransferase subunit A: JHW48_01125, gatA (JHW48_10605), JHW48_16675; aspartyl-tRNA(Asn)/glutamyl-tRNA(Gln) amidotransferase subunit B: gatB (JHW48_04215); aspartyl-tRNA(Asn)/glutamyl-tRNA(Gln) amidotransferase subunit C: gatC (JHW48_10600).
L-Cysteine => L-Cysteinyl-tRNA(Cys). ATP + L-Cysteine + tRNA(Cys) <=> AMP + Diphosphate + L-Cysteinyl-tRNA(Cys) (R03650, EC 6.1.1.16). Catalysed by cysteinyl-tRNA synthetase: JHW48_10505.
Glutaminyl-tRNA => L-Glutamyl-tRNA(Gln). Glutaminyl-tRNA + L-Glutamate + Orthophosphate + ADP <=> L-Glutamyl-tRNA(Gln) + L-Glutamine + ATP + H2O (R03905, EC 6.3.5.7). Catalysed by aspartyl-tRNA(Asn)/glutamyl-tRNA(Gln) amidotransferase subunit A: JHW48_01125, gatA, JHW48_16675; aspartyl-tRNA(Asn)/glutamyl-tRNA(Gln) amidotransferase subunit B: gatB; aspartyl-tRNA(Asn)/glutamyl-tRNA(Gln) amidotransferase subunit C: gatC.
Glycine => Glycyl-tRNA(Gly). ATP + Glycine + tRNA(Gly) <=> AMP + Diphosphate + Glycyl-tRNA(Gly) (R03654, EC 6.1.1.14). Catalysed by glycyl-tRNA synthetase alpha chain: JHW48_07340; glycyl-tRNA synthetase beta chain: JHW48_07330.
L-Histidine => L-Histidyl-tRNA(His). ATP + L-Histidine + tRNA(His) <=> AMP + Diphosphate + L-Histidyl-tRNA(His) (R03655, EC 6.1.1.21). Catalysed by histidyl-tRNA synthetase: JHW48_08335.
L-Isoleucine => L-Isoleucyl-tRNA(Ile). ATP + L-Isoleucine + tRNA(Ile) <=> AMP + Diphosphate + L-Isoleucyl-tRNA(Ile) (R03656, EC 6.1.1.5). Catalysed by isoleucyl-tRNA synthetase: JHW48_05285.
L-Leucine => L-Leucyl-tRNA. ATP + L-Leucine + tRNA(Leu) <=> AMP + Diphosphate + L-Leucyl-tRNA (R03657, EC 6.1.1.4). Catalysed by leucyl-tRNA synthetase: JHW48_15165.
L-Lysine => L-Lysyl-tRNA. ATP + L-Lysine + tRNA(Lys) <=> AMP + Diphosphate + L-Lysyl-tRNA (R03658, EC 6.1.1.6). Catalysed by lysyl-tRNA synthetase, class I: JHW48_08160.
L-Methionine => L-Methionyl-tRNA. ATP + L-Methionine + tRNA(Met) <=> AMP + Diphosphate + L-Methionyl-tRNA (R03659, EC 6.1.1.10). Catalysed by methionyl-tRNA synthetase: JHW48_14005.
L-Methionyl-tRNA + 10-Formyltetrahydrofolate <=> Tetrahydrofolate + N-Formylmethionyl-tRNA (R03940, EC 2.1.2.9). Catalysed by methionyl-tRNA formyltransferase: JHW48_13440.
L-Phenylalanine => L-Phenylalanyl-tRNA(Phe). ATP + L-Phenylalanine + tRNA(Phe) <=> AMP + Diphosphate + L-Phenylalanyl-tRNA(Phe) (R03660, EC 6.1.1.20). Catalysed by phenylalanyl-tRNA synthetase alpha chain: pheS (JHW48_11665); phenylalanyl-tRNA synthetase beta chain: JHW48_03930.
L-Proline => L-Prolyl-tRNA(Pro). ATP + L-Proline + tRNA(Pro) <=> AMP + Diphosphate + L-Prolyl-tRNA(Pro) (R03661, EC 6.1.1.15). Catalysed by prolyl-tRNA synthetase: JHW48_09475.
L-Serine => L-Seryl-tRNA(Ser). ATP + L-Serine + tRNA(Ser) <=> AMP + Diphosphate + L-Seryl-tRNA(Ser) (R03662, EC 6.1.1.11). Catalysed by seryl-tRNA synthetase: serS (JHW48_03155).
L-Threonine => L-Threonyl-tRNA(Thr). ATP + L-Threonine + tRNA(Thr) <=> AMP + Diphosphate + L-Threonyl-tRNA(Thr) (R03663, EC 6.1.1.3). Catalysed by threonyl-tRNA synthetase: thrS (JHW48_05725).
L-Tryptophan => L-Tryptophanyl-tRNA(Trp). ATP + L-Tryptophan + tRNA(Trp) <=> AMP + Diphosphate + L-Tryptophanyl-tRNA(Trp) (R03664, EC 6.1.1.2). Catalysed by tryptophanyl-tRNA synthetase: trpS (JHW48_09270).
L-Valine => L-Valyl-tRNA(Val). ATP + L-Valine + tRNA(Val) <=> AMP + Diphosphate + L-Valyl-tRNA(Val) (R03665, EC 6.1.1.9). Catalysed by valyl-tRNA synthetase: JHW48_02180.
L-Aspartate => L-Aspartyl-tRNA(Asp). tRNA(Asp) + L-Aspartate + ATP <=> L-Aspartyl-tRNA(Asp) + Diphosphate + AMP (R05577, EC 6.1.1.12). Catalysed by aspartyl-tRNA synthetase: aspS (JHW48_12535).
L-Glutamate => L-Glutamyl-tRNA(Glu). tRNA(Glu) + L-Glutamate + ATP <=> L-Glutamyl-tRNA(Glu) + Diphosphate + AMP (R05578, EC 6.1.1.17). Catalysed by glutamyl-tRNA synthetase: JHW48_02610, JHW48_13185.
L-Serine => L-Seryl-tRNA(Sec). ATP + L-Serine + tRNA(Sec) <=> AMP + Diphosphate + L-Seryl-tRNA(Sec) (R08218, EC 6.1.1.11). Catalysed by seryl-tRNA synthetase: serS.
L-Seryl-tRNA(Sec) => L-Selenocysteinyl-tRNA(Sec). L-Seryl-tRNA(Sec) + Selenophosphoric acid <=> L-Selenocysteinyl-tRNA(Sec) + Orthophosphate (R08219, EC 2.9.1.1). Catalysed by L-seryl-tRNA(Ser) seleniumtransferase: JHW48_17690.

Other genes on the map
JHW48_03865: tRNA-Ala [K14218]
JHW48_04535: tRNA-Ala [K14218]
JHW48_12165: tRNA-Ala [K14218]
JHW48_15065: tRNA-Ala [K14218]
JHW48_15345: tRNA-Ala [K14218]
JHW48_03725: tRNA-Arg [K14219]
JHW48_11630: tRNA-Arg [K14219]
JHW48_11715: tRNA-Arg [K14219]
JHW48_14665: tRNA-Arg [K14219]
JHW48_05175: tRNA-Asn [K14220]
JHW48_06610: tRNA-Asp [K14221]
JHW48_06615: tRNA-Asp [K14221]
JHW48_04320: tRNA-Cys [K14222]
JHW48_06665: tRNA-Gln [K14223]
JHW48_10590: tRNA-Glu [K14224]
JHW48_00945: tRNA-Gly [K14225]
JHW48_06255: tRNA-Gly [K14225]
JHW48_11560: tRNA-Gly [K14225]
JHW48_08845: tRNA-His [K14226]
JHW48_04530: tRNA-Ile [K14227]
JHW48_12170: tRNA-Ile [K14227]
JHW48_15070: tRNA-Ile [K14227]
JHW48_01440: tRNA-Leu [K14228]
JHW48_09920: tRNA-Leu [K14228]
JHW48_10570: tRNA-Leu [K14228]
JHW48_12385: tRNA-Leu [K14228]
JHW48_02080: tRNA-Lys [K14229]
JHW48_04550: tRNA-Met [K14230]
JHW48_10820: tRNA-Ile [K14230]
JHW48_12150: tRNA-Met [K14230]
JHW48_13180: tRNA-Met [K14230]
JHW48_15050: tRNA-Met [K14230]
JHW48_07790: tRNA-Phe [K14231]
JHW48_00685: tRNA-Pro [K14232]
JHW48_02710: tRNA-Pro [K14232]
JHW48_09735: tRNA-Pro [K14232]
JHW48_05140: tRNA-Ser [K14233]
JHW48_05765: tRNA-Ser [K14233]
JHW48_08690: tRNA-Ser [K14233]
JHW48_10560: tRNA-Ser [K14233]
JHW48_07045: tRNA-Thr [K14234]
JHW48_10195: tRNA-Thr [K14234]
JHW48_13960: tRNA-Thr [K14234]
JHW48_05320: tRNA-Trp [K14235]
JHW48_05300: tRNA-Tyr [K14236]
JHW48_03940: tRNA-Val [K14237]
JHW48_05190: tRNA-Val [K14237]
JHW48_14255: tRNA-Val [K14237]
JHW48_17710: tRNA-Sec [K14238]
